Pathway: Monobactam biosynthesis - Cyanidioschyzon merolae
KEGG pathway cme00261
Organism: Cyanidioschyzon merolae (Eukaryotes > Plants > Red algae > Bangiophyceae)
Projected from a reference pathway through KEGG orthologs, so not all of it need apply to this organism.
Class: Metabolism > Biosynthesis of other secondary metabolites

Monobactams are beta-lactam antibiotics containing a monocyclic beta-lactam nucleus, which is structurally different from penicillin and cephalosporin core structures with another fused ring. This diagram shows biosynthesis of nocardicin A, a naturally occurring monobactam, via the pentapeptide formed by condensation of L-4-hydroxyphenylglycine (L-pHPG), L-arginine and L-serine. Other naturally occurring monobactams are also shown but the biosynthetic pathway is not yet fully characterized. Sulfazecin and other 3-aminomonobactamic acid derivatives are derived from serine or threonine, and tabtoxinine-beta-lactam is a phytotoxin. Aztreonam, a synthetic monobactam originally isolated as SQ 26,180 from Chromobacterium violaceum, is the first clinically used monobactam.

## Reactions
* L-Aspartate => 4-Phospho-L-aspartate. ATP + L-Aspartate <=> ADP + 4-Phospho-L-aspartate (R00480, EC 2.7.2.4). Catalysed by aspartate kinase: CYME_CMJ016C; bifunctional aspartokinase / homoserine dehydrogenase 1: CYME_CMN129C.
* Sulfate => Adenylyl sulfate. ATP + Sulfate <=> Diphosphate + Adenylyl sulfate (R00529, EC 2.7.7.4). Catalysed by sulfate adenylyltransferase: CYME_CMT110C; 3'-phosphoadenosine 5'-phosphosulfate synthase: CYME_CMS096C.
* Pyruvate + L-Aspartate 4-semialdehyde => (2S,4S)-4-Hydroxy-2,3,4,5-tetrahydrodipicolinate. L-Aspartate 4-semialdehyde + Pyruvate <=> (2S,4S)-4-Hydroxy-2,3,4,5-tetrahydrodipicolinate + H2O (R10147, EC 4.3.3.7). Catalysed by 4-hydroxy-tetrahydrodipicolinate synthase: CYME_CME179C.
* (2S,4S)-4-Hydroxy-2,3,4,5-tetrahydrodipicolinate => 2,3,4,5-Tetrahydrodipicolinate. 2,3,4,5-Tetrahydrodipicolinate + NAD+ + H2O <=> (2S,4S)-4-Hydroxy-2,3,4,5-tetrahydrodipicolinate + NADH + H+ (R04198, EC 1.17.1.8). Catalysed by 4-hydroxy-tetrahydrodipicolinate reductase: CYME_CMN258C.
* (2S,4S)-4-Hydroxy-2,3,4,5-tetrahydrodipicolinate => 2,3,4,5-Tetrahydrodipicolinate. 2,3,4,5-Tetrahydrodipicolinate + NADP+ + H2O <=> (2S,4S)-4-Hydroxy-2,3,4,5-tetrahydrodipicolinate + NADPH + H+ (R04199, EC 1.17.1.8). Catalysed by 4-hydroxy-tetrahydrodipicolinate reductase: CYME_CMN258C.

## Other genes on the map
* CYME_CMG123C: aspartate-semialdehyde dehydrogenase [K00133; EC 1.2.1.11]

## Compounds on the reference map, across all species
S-Adenosyl-L-methionine; Pyruvate; L-Aspartate; Sulfate; L-Arginine; L-Serine; L-Tyrosine; L-Threonine; Adenylyl sulfate; L-Aspartate 4-semialdehyde; Isonocardicin A; 3-(4-Hydroxyphenyl)pyruvate; Nocardicin E; Nocardicin A; 4-Phospho-L-aspartate; (S)-4-Hydroxymandelate; 4-Hydroxyphenylglyoxylate; 2,3,4,5-Tetrahydrodipicolinate; N-Acetyl-L-2-amino-6-oxopimelate; L-4-Hydroxyphenylglycine; SQ 26180; Nocardicin C; Isonocardicin C; Nocardicin G; (2S,4S)-4-Hydroxy-2,3,4,5-tetrahydrodipicolinate; C20911; C20912; C20913; C20914; C20915; C20916; Tabtoxin; Tabtoxinine-beta-lactam; Isotabtoxin; Tabtoxinine-delta-lactam; N1-Acetyl-tabtoxinine-beta-lactam; Sulfazecin; MM 42842; 3alpha-Hydroxy-3-aminoacylmonobactamic acid

## Related pathways
* Alanine, aspartate and glutamate metabolism; Glycine, serine and threonine metabolism; Lysine biosynthesis; Phenylalanine, tyrosine and tryptophan biosynthesis
